# Peroxisome - Phytophthora infestans
KEGG pathway pif04146
Organism: Phytophthora infestans (Eukaryotes > Protists > Stramenopiles > Oomycetes)
Derived from the reference map by orthology, which does not show that the pathway is active here.
Class: Cellular Processes > Transport and catabolism

[Interactions and regulation (reference wiring, genes placed by orthology)]
* PITG_06660 [PEX1] is linked to PITG_04489 [PEX6] (relation type not given).
* PITG_14991 [PEX7] is linked to PITG_12110 [PEX5] (relation type not given).

[Genes]
* PITG_01313: hypothetical protein [K13335]
* PITG_00144: hypothetical protein [K13336]
* PITG_02636: hypothetical protein [K13337]
* PITG_20055: ATP-binding Cassette (ABC) Superfamily [K05677; EC 7.6.2.4]
* PITG_06660: peroxisome biogenesis factor, putative [K13338; EC 3.6.4.-]
* PITG_04489: peroxisome assembly factor, putative [K13339; EC 3.6.4.-]
* PITG_14991: peroxisomal targeting signal 2 receptor, putative [K13341]
* PITG_12110: peroxisomal targeting signal 1 receptor, putative [K13342]
* PITG_13927: hypothetical protein [K13344]
* PITG_18751: peroxisome assembly protein, putative [K13346; EC 2.3.2.27]
* PITG_05674: peroxisome assembly protein, putative [K06664; EC 2.3.2.27, 2.3.2.36]
* PITG_01661: hypothetical protein [K13348]
* PITG_01662: hypothetical protein [K13348]
* PITG_01671: hypothetical protein [K13348]
* PITG_21779: hypothetical protein [K13348]
* PITG_01114: Mitochondrial Carrier (MC) Family [K13354]
* PITG_10140: Mitochondrial Carrier (MC) Family [K13354]
* PITG_13056: Mitochondrial Carrier (MC) Family [K13354]
* PITG_05485: peroxisomal acyl-coenzyme A oxidase, putative [K00232; EC 1.3.3.6]
* PITG_05486: acyl-CoA dehydrogenase/oxidase [K00232; EC 1.3.3.6]
* PITG_06755: acyl-CoA dehydrogenase/oxidase [K00232; EC 1.3.3.6]
* PITG_10305: peroxisomal acyl-coenzyme A oxidase, putative [K00232; EC 1.3.3.6]
* PITG_10309: peroxisomal acyl-coenzyme A oxidase 1, putative [K00232; EC 1.3.3.6]
* PITG_10430: peroxisomal acyl-coenzyme A oxidase, putative [K00232; EC 1.3.3.6]
* PITG_10437: acyl-CoA dehydrogenase/oxidase [K00232; EC 1.3.3.6]
* PITG_10443: peroxisomal acyl-coenzyme A oxidase, putative [K00232; EC 1.3.3.6]
* PITG_19252: acyl-CoA dehydrogenase/oxidase [K00232; EC 1.3.3.6]
* PITG_07953: 3-ketoacyl-CoA thiolase A [K07513; EC 2.3.1.16]
* PITG_15640: peroxisomal 2,4-dienoyl-CoA reductase, putative [K13237; EC 1.3.1.124]
* PITG_01295: long-chain-fatty-acid-CoA ligase, putative [K01897; EC 6.2.1.3]
* PITG_06566: long-chain-fatty-acid-CoA ligase, putative [K01897; EC 6.2.1.3]
* PITG_06570: long-chain-fatty-acid-CoA ligase, putative [K01897; EC 6.2.1.3]
* PITG_06574: long-chain-fatty-acid-CoA ligase, putative [K01897; EC 6.2.1.3]
* PITG_06627: hypothetical protein [K01897; EC 6.2.1.3]
* PITG_11655: long-chain-fatty-acid-CoA ligase, putative [K01897; EC 6.2.1.3]
* PITG_11656: long-chain-fatty-acid-CoA ligase, putative [K01897; EC 6.2.1.3]
* PITG_02274: peroxisomal trans-2-enoyl-CoA reductase, putative [K07753; EC 1.3.1.38]
* PITG_04934: enoyl-CoA hydratase/isomerase family, putative [K13239; EC 5.3.3.8]
* PITG_06437: enoyl-CoA hydratase/isomerase family, putative [K13239; EC 5.3.3.8]
* PITG_10052: choline/Carnitine O-acyltransferase, putative [K00624; EC 2.3.1.7]
* PITG_13753: choline/Carnitine O-acyltransferase, putative [K00624; EC 2.3.1.7]
* PITG_17907: choline/Carnitine O-acyltransferase, putative [K00624; EC 2.3.1.7]
* PITG_01418: choline/Carnitine O-acyltransferase, putative [K05940; EC 2.3.1.137]
* PITG_07145: malonyl-CoA decarboxylase (MCD), putative [K01578; EC 4.1.1.9]
* PITG_17071: malonyl-CoA decarboxylase (MCD), putative [K01578; EC 4.1.1.9]
* PITG_04062: alkyldihydroxyacetonephosphate synthase, peroxisomal, putative [K00803; EC 2.5.1.26]
* PITG_11028: mevalonate kinase, putative [K00869; EC 2.7.1.36]
* PITG_11474: hypothetical protein [K00830; EC 2.6.1.44, 2.6.1.45, 2.6.1.51]
* PITG_08110: hypothetical protein [K00273; EC 1.4.3.3]
* PITG_08125: hypothetical protein [K00273; EC 1.4.3.3]
* PITG_08135: D-aspartate oxidase, putative [K00272; EC 1.4.3.1]
* PITG_07056: isocitrate dehydrogenase, mitochondrial precursor [K00031; EC 1.1.1.42]
* PITG_23158: isocitrate dehydrogenase, putative [K00031; EC 1.1.1.42]
* PITG_18972: sarcosine oxidase, putative [K00306; EC 1.5.3.1, 1.5.3.7]
* PITG_00747: hydroxymethylglutaryl-CoA lyase, mitochondrial precursor [K01640; EC 4.1.3.4]
* PITG_07790: peroxisomal (S)-2-hydroxy-acid oxidase, putative [K11517; EC 1.1.3.15]
* PITG_22840: peroxisomal (S)-2-hydroxy-acid oxidase, putative [K11517; EC 1.1.3.15]
* PITG_15248: catalase [K03781; EC 1.11.1.6]
* PITG_15292: catalase [K03781; EC 1.11.1.6]
* PITG_15626: superoxide dismutase 2 [K04565; EC 1.15.1.1]
* PITG_07048: superoxide dismutase, mitochondrial precursor [K04564; EC 1.15.1.1]
* PITG_07328: manganese superoxide dismutase [K04564; EC 1.15.1.1]
* PITG_11920: epoxide hydrolase, putative [K08726; EC 3.3.2.10, 3.1.3.76]
* PITG_11922: epoxide hydrolase, putative [K08726; EC 3.3.2.10, 3.1.3.76]
* PITG_15955: epoxide hydrolase, putative [K08726; EC 3.3.2.10, 3.1.3.76]
* PITG_15956: epoxide hydrolase, putative [K08726; EC 3.3.2.10, 3.1.3.76]
* PITG_02284: xanthine dehydrogenase, putative [K00106; EC 1.17.1.4, 1.17.3.2]
